Gluconeogenesis in Solidesulfovibrio carbinolicus

Class: Carbohydrate biosynthesis. Proteins placed by automatic annotation (unreviewed entries).

Member: pyruvate, water dikinase (EC 2.7.9.2). Genes: C3Y92_12885 (A0A4P6HLI7), C3Y92_03290 (A0A4P6HMJ4), C3Y92_04490 (A0A4P6HN35), C3Y92_01910 (A0A4P6HTA3)
  pyruvate + ATP + H2O = phosphoenolpyruvate + AMP + phosphate + 2 H(+) [RHEA:11364]
Member: glucose-6-phosphate isomerase (EC 5.3.1.9). Genes: pgi (C3Y92_10995, A0A4P6HNT4)
  alpha-D-glucose 6-phosphate = beta-D-fructose 6-phosphate [RHEA:11816]
Member: triose-phosphate isomerase (EC 5.3.1.1). Genes: tpiA (C3Y92_08380, A0A4P6HK28)
  D-glyceraldehyde 3-phosphate = dihydroxyacetone phosphate [RHEA:18585]
Member: phosphoenolpyruvate carboxykinase (ATP) (EC 4.1.1.49). Genes: C3Y92_12355 (A0A4P6HLF3)
  oxaloacetate + ATP = phosphoenolpyruvate + ADP + CO2 [RHEA:18617]
